L-proline degradation into L-glutamate in Parabacteroides chinchillae

Class: Amino-acid degradation. Proteins placed by automatic annotation (unreviewed entries).

Sub-pathway: L-glutamate from L-proline
Step 2 of 2: L-glutamate gamma-semialdehyde dehydrogenase (EC 1.2.1.88). Genes: SAMN05444001_1175 (A0A8G2BY55)
  L-glutamate 5-semialdehyde + NAD(+) + H2O = L-glutamate + NADH + 2 H(+) [RHEA:30235]
